Pathway: Mycolic acid biosynthesis - Sinorhizobium sp. CCBAU 05631
KEGG pathway sino00074
Organism: Sinorhizobium sp. CCBAU 05631 (Prokaryotes > Bacteria > Alphaproteobacteria > Sinorhizobium)
The steps and any description are KEGG's general ones. This genome's genes are matched to them by orthology.
Class: Metabolism > Lipid metabolism

Mycolic acids are alpha-alkyl, beta-hydroxy long-chain fatty acids, which are essential components of the cell walls of mycobacteria and related bacteria such as Nocardia and Rhodococcus. The structures of mycolic acids are composed of a meromycolic chain and an alpha-branch. Functional groups and carbon chain lengths vary depending on the genus, species and strain levels of bacteria. Corynebacteria also synthesize mycolic acids, called corynomycolic acids, which are shorter and less modified than mycobacterial mycolic acids. In mycobacteria, the biosynthetic pathway starts with de novo synthesis and elongation of fatty acids by FAS I and FAS II, respectively. FAS II products undergo further elongation, desaturation and modification to produce meromycolic acids, while carboxylation of very-long-chain acyl-CoA further elongated by FAS I yields carboxyacyl-CoA (alpha-branch). Mycolic beta-ketoester formed by condensation of the activated meromycolic chain and the carboxylated acyl chain, upon reduction, leads to the mature mycolate, TMM (trehalose monomycolate). Mycolyltransferase (Ag85) then catalyzes the transfer of a mycolate from TMM to the cell wall arabinogalactan and to other TMMs to form mAGP and TDM (trehalose dimycolate), respectively.

[Reactions]
Malonyl-CoA + Acyl-carrier protein => Malonyl-[acyl-carrier protein]. Malonyl-CoA + Acyl-carrier protein <=> CoA + Malonyl-[acyl-carrier protein] (R01626, EC 2.3.1.39). Catalysed by [acyl-carrier-protein] S-malonyltransferase: SS05631_c08720.
Apo-[acyl-carrier protein] => Acyl-carrier protein. CoA + Apo-[acyl-carrier protein] <=> Adenosine 3',5'-bisphosphate + Acyl-carrier protein (R01625, EC 2.7.8.7). Catalysed by holo-[acyl-carrier protein] synthase: SS05631_c08050.

[Compounds on the reference map, across all species]
Acetyl-CoA; D-Glucose; Malonyl-CoA; Acyl-carrier protein; alpha,alpha-Trehalose; Malonyl-[acyl-carrier protein]; Long-chain acyl-CoA; Apo-[acyl-carrier protein]; Long-chain acyl-[acyl-carrier protein]; Very-long-chain acyl-CoA; Glucose monomycolate; Very-long-chain alpha-carboxyacyl-CoA; Long-chain 3-oxoacyl-[acyl-carrier protein]; Long-chain (3R)-3-hydroxyacyl-[acyl-carrier protein]; Long-chain trans-2-enoyl-[acyl-carrier protein]; Very-long-chain acyl-[acyl-carrier protein]; Very-long-chain 3-oxoacyl-[acyl-carrier protein]; Very-long-chain (3R)-3-hydroxyacyl-[acyl-carrier protein]; Very-long-chain trans-2-enoyl-[acyl-carrier protein]; Ultra-long-chain mono-unsaturated acyl-[acyl-carrier protein]; Ultra-long-chain mono-unsaturated 3-oxo-fatty acyl-[acyl-carrier protein]; Ultra-long-chain mono-unsaturated (3R)-3-hydroxyacyl-[acyl-carrier protein]; Ultra-long-chain mono-unsaturated trans-2-enoyl-[acyl-carrier protein]; Ultra-long-chain di-unsaturated acyl-[acyl-carrier protein]; Ultra-long-chain di-unsaturated 3-oxo-fatty acyl-[acyl-carrier protein]; Ultra-long-chain di-unsaturated (3R)-3-hydroxyacyl-[acyl-carrier protein]; Ultra-long-chain di-unsaturated trans-2-enoyl-[acyl-carrier protein]; Meromycolic acid; Meromycoloyl-[acp Pks13]; Trehalose mycolic-beta-ketoester; Trehalose monomycolate; Trehalose dimycolate; Mycolic acid; mAGP

[Related pathways]
Fatty acid biosynthesis; Starch and sucrose metabolism
